1-deoxy-D-xylulose 5-phosphate biosynthesis in Eisenbergiella massiliensis

Class: Metabolic intermediate biosynthesis. Proteins placed by automatic annotation (unreviewed entries).

Sub-pathway: 1-deoxy-D-xylulose 5-phosphate from D-glyceraldehyde 3-phosphate and pyruvate
Step 1 of 1: 1-deoxy-D-xylulose-5-phosphate synthase (EC 2.2.1.7). Genes: dxs (DXC51_19505, A0A3E3I051)
  D-glyceraldehyde 3-phosphate + pyruvate + H(+) = 1-deoxy-D-xylulose 5-phosphate + CO2 [RHEA:12605]
